# Cpe
Organism: Mus musculus (translated from human by orthology)
Evidence: text mining, prediction, high-throughput screens or automatic expansion of pathway diagrams; not curated as such by hand
Identifier: Q00493
Protein name: Carboxypeptidase E

Text-mined or predicted regulation:
- Transcription factors without a cited paper, each regulates transcription of Cpe: Cebpa, Ctcf, E2f1, E2f4, Fos, Foxa1, Foxp1, Gata2, Hnf4a, Prdm14, Stat1, Tal1, Tfap2c, Tp53 [PAZAR, DoRothEA confidence D]; Cebpg, Irf9, Sox13 [ReMap, DoRothEA confidence D]